RNA biosynthesis > RNA polymerase II-dependent transcription > transcription co-activation > MEDIATOR complex > regulatory kinase module
Oryza sativa ssp. japonica, MapMan bin assignment (PLAZA 5.0)

Identifier: 15.3.4.4.4
Parent bin: RNA biosynthesis > RNA polymerase II-dependent transcription > transcription co-activation > MEDIATOR complex
Child terms with annotated genes: RNA biosynthesis > RNA polymerase II-dependent transcription > transcription co-activation > MEDIATOR complex > regulatory kinase module > component MED12 (2); RNA biosynthesis > RNA polymerase II-dependent transcription > transcription co-activation > MEDIATOR complex > regulatory kinase module > component MED13 (1); RNA biosynthesis > RNA polymerase II-dependent transcription > transcription co-activation > MEDIATOR complex > regulatory kinase module > component CDK8 (1); RNA biosynthesis > RNA polymerase II-dependent transcription > transcription co-activation > MEDIATOR complex > regulatory kinase module > component CycC (1)

RNA biosynthesis > RNA polymerase II-dependent transcription > transcription co-activation > MEDIATOR complex > regulatory kinase module > component MED12 (2):
LOC4344116, LOC4349313

RNA biosynthesis > RNA polymerase II-dependent transcription > transcription co-activation > MEDIATOR complex > regulatory kinase module > component MED13 (1):
- LOC4338949 (mediator of RNA polymerase II transcription subunit 13)

RNA biosynthesis > RNA polymerase II-dependent transcription > transcription co-activation > MEDIATOR complex > regulatory kinase module > component CDK8 (1):
- LOC4349519 (cyclin-dependent kinase E-1-like)

RNA biosynthesis > RNA polymerase II-dependent transcription > transcription co-activation > MEDIATOR complex > regulatory kinase module > component CycC (1):
- LOC9272663 (cyclin-C1-1-like)
